L-valine degradation in Trinickia dinghuensis

Class: Amino-acid degradation. Proteins placed by automatic annotation (unreviewed entries).

Member: 3-hydroxyisobutyrate dehydrogenase (EC 1.1.1.31). Genes: mmsB (DWV00_24860, A0A3D8JTE6)
  3-hydroxy-2-methylpropanoate + NAD(+) = 2-methyl-3-oxopropanoate + NADH + H(+) [RHEA:17681]
